2780086.3 (emmamglass/ProbioticsAndWomensHealth): Metabolism of xenobiotics by cytochrome P450
Organism: Sandaracinobacteroides hominis
29 reactions and 27 genes.
The model file names no subsystems; reactions are grouped by the subsystem or pathway that their identifiers have in BiGG, VMH, KEGG or MetaCyc, so a group may be only a fragment of its pathway.
Gene identifiers with a prefix, such as reh:H16_A1535, appear to be sequence matches in KEGG and can belong to other species.

1. glutathione-S-transferase (rxn16246_c), EC 2.5.1.18
   2,3-Epoxyaflatoxin B1 + GSH <-> Aflatoxin B1exo-8,9-epoxide-GSH  (cytosol)
   Genes: reh:H16_A1535 or esj:SJ05684_c19610 or sjp:SJA_C1-19860 or hoh:Hoch_1299 or sand:H3309_11355 or pzu:PHZ_c3144 or ajs:Ajs_3767 or nov:TQ38_007170 or pla:Plav_2166 or ccro:CMC5_027250 or abs:AZOBR_p1130155 or dja:HY57_09920 or sand:H3309_00555 or ges:VT84_03795 or trb:HB776_14625 or rhd:R2APBS1_1226 or sand:H3309_12090 or noh:G5V57_32405

2. 1,1-Dichloroethylene-Epoxide:Glutathione S-(Chloroepoxyethyl)Transferase [2-(S-Glutathionyl)Acetyl-Chloride-Forming] (rxn04895_c), EC 2.5.1.18
   2,2-Dichlorooxirane + GSH <-> 2-(S-Glutathionyl)acetyl chloride + H+ + Cl-  (cytosol)
   Genes: reh:H16_A1535 or esj:SJ05684_c19610 or sjp:SJA_C1-19860 or hoh:Hoch_1299 or sand:H3309_11355 or pzu:PHZ_c3144 or ajs:Ajs_3767 or nov:TQ38_007170 or pla:Plav_2166 or ccro:CMC5_027250 or abs:AZOBR_p1130155 or dja:HY57_09920 or sand:H3309_00555 or ges:VT84_03795 or trb:HB776_14625 or rhd:R2APBS1_1226 or sand:H3309_12090 or noh:G5V57_32405

3. Trichloroethene:Glutathione S-(1,2-Dichlorovinyl)Transferase (rxn04903_c), EC 2.5.1.18
   TCE + GSH <-> DCVG + H+ + Cl-  (cytosol)
   Genes: reh:H16_A1535 or esj:SJ05684_c19610 or sjp:SJA_C1-19860 or hoh:Hoch_1299 or sand:H3309_11355 or pzu:PHZ_c3144 or ajs:Ajs_3767 or nov:TQ38_007170 or pla:Plav_2166 or ccro:CMC5_027250 or abs:AZOBR_p1130155 or dja:HY57_09920 or sand:H3309_00555 or ges:VT84_03795 or trb:HB776_14625 or rhd:R2APBS1_1226 or sand:H3309_12090 or noh:G5V57_32405

4. 2-(S-Glutathionyl)Acetyl-Chloride:Glutathione 2-(S-Glutathionyl)Acetyltransferase (rxn07181_c), EC 2.5.1.18
   GSH + 2-(S-Glutathionyl)acetyl chloride <-> 2-(S-Glutathionyl)acetyl glutathione + H+ + Cl-  (cytosol)
   Genes: reh:H16_A1535 or esj:SJ05684_c19610 or sjp:SJA_C1-19860 or hoh:Hoch_1299 or sand:H3309_11355 or pzu:PHZ_c3144 or ajs:Ajs_3767 or nov:TQ38_007170 or pla:Plav_2166 or ccro:CMC5_027250 or abs:AZOBR_p1130155 or dja:HY57_09920 or sand:H3309_00555 or ges:VT84_03795 or trb:HB776_14625 or rhd:R2APBS1_1226 or sand:H3309_12090 or noh:G5V57_32405

5. Chloroacetyl-Chloride:Glutathione S-Chloroacetyltransferase (rxn04896_c), EC 2.5.1.18
   Chloroacetyl chloride + GSH <-> S-(2-Chloroacetyl)glutathione + H+ + Cl-  (cytosol)
   Genes: reh:H16_A1535 or esj:SJ05684_c19610 or sjp:SJA_C1-19860 or hoh:Hoch_1299 or sand:H3309_11355 or pzu:PHZ_c3144 or ajs:Ajs_3767 or nov:TQ38_007170 or pla:Plav_2166 or ccro:CMC5_027250 or abs:AZOBR_p1130155 or dja:HY57_09920 or sand:H3309_00555 or ges:VT84_03795 or trb:HB776_14625 or rhd:R2APBS1_1226 or sand:H3309_12090 or noh:G5V57_32405

6. 1-Nitro-5-Hydroxy-6-Glutathionyl-5,6-Dihydronaphthalene Glutathione-Lyase (Epoxide-Forming) (rxn04832_c), EC 2.5.1.18
   1-Nitronaphthalene-5,6-oxide + GSH <-> 1-Nitro-5-hydroxy-6-glutathionyl-5,6-dihydronaphthalene  (cytosol)
   Genes: reh:H16_A1535 or esj:SJ05684_c19610 or sjp:SJA_C1-19860 or hoh:Hoch_1299 or sand:H3309_11355 or pzu:PHZ_c3144 or ajs:Ajs_3767 or nov:TQ38_007170 or pla:Plav_2166 or ccro:CMC5_027250 or abs:AZOBR_p1130155 or dja:HY57_09920 or sand:H3309_00555 or ges:VT84_03795 or trb:HB776_14625 or rhd:R2APBS1_1226 or sand:H3309_12090 or noh:G5V57_32405

7. 1-Nitro-7-Hydroxy-8-Glutathionyl-7,8-Dihydronaphthalene Glutathione-Lyase (Epoxide-Forming) (rxn04830_c), EC 2.5.1.18
   1-Nitronaphthalene-7,8-oxide + GSH <-> 1-Nitro-7-hydroxy-8-glutathionyl-7,8-dihydronaphthalene  (cytosol)
   Genes: reh:H16_A1535 or esj:SJ05684_c19610 or sjp:SJA_C1-19860 or hoh:Hoch_1299 or sand:H3309_11355 or pzu:PHZ_c3144 or ajs:Ajs_3767 or nov:TQ38_007170 or pla:Plav_2166 or ccro:CMC5_027250 or abs:AZOBR_p1130155 or dja:HY57_09920 or sand:H3309_00555 or ges:VT84_03795 or trb:HB776_14625 or rhd:R2APBS1_1226 or sand:H3309_12090 or noh:G5V57_32405

8. 2,3-Dihydro-2-S-Glutathionyl-3-Hydroxy Bromobenzene Glutathione-Lyase (Epoxide-Forming) (rxn04873_c), EC 2.5.1.18
   Bromobenzene-2,3-oxide + GSH <-> 2,3-Dihydro-2-S-glutathionyl-3-hydroxy bromobenzene  (cytosol)
   Genes: reh:H16_A1535 or esj:SJ05684_c19610 or sjp:SJA_C1-19860 or hoh:Hoch_1299 or sand:H3309_11355 or pzu:PHZ_c3144 or ajs:Ajs_3767 or nov:TQ38_007170 or pla:Plav_2166 or ccro:CMC5_027250 or abs:AZOBR_p1130155 or dja:HY57_09920 or sand:H3309_00555 or ges:VT84_03795 or trb:HB776_14625 or rhd:R2APBS1_1226 or sand:H3309_12090 or noh:G5V57_32405

9. (1S)-Hydroxy-(2S)-Glutathionyl-1,2-Dihydronaphthalene Glutathione-Lyase (Epoxide-Forming) (rxn04811_c), EC 2.5.1.18
   (1S,2R)-Naphthalene epoxide + GSH <-> (1S)-Hydroxy-(2S)-glutathionyl-1,2-dihydronaphthalene  (cytosol)
   Genes: reh:H16_A1535 or esj:SJ05684_c19610 or sjp:SJA_C1-19860 or hoh:Hoch_1299 or sand:H3309_11355 or pzu:PHZ_c3144 or ajs:Ajs_3767 or nov:TQ38_007170 or pla:Plav_2166 or ccro:CMC5_027250 or abs:AZOBR_p1130155 or dja:HY57_09920 or sand:H3309_00555 or ges:VT84_03795 or trb:HB776_14625 or rhd:R2APBS1_1226 or sand:H3309_12090 or noh:G5V57_32405

10. S-(2,2-Dichloro-1-Hydroxy)Ethyl-Glutathione 2,2-Dichloroacetaldehyde-Lyase (Glutathione-Forming) (rxn04894_c), EC 2.5.1.18
   2,2-Dichloroacetaldehyde + GSH <-> S-(2,2-Dichloro-1-hydroxy)ethyl glutathione  (cytosol)
   Genes: reh:H16_A1535 or esj:SJ05684_c19610 or sjp:SJA_C1-19860 or hoh:Hoch_1299 or sand:H3309_11355 or pzu:PHZ_c3144 or ajs:Ajs_3767 or nov:TQ38_007170 or pla:Plav_2166 or ccro:CMC5_027250 or abs:AZOBR_p1130155 or dja:HY57_09920 or sand:H3309_00555 or ges:VT84_03795 or trb:HB776_14625 or rhd:R2APBS1_1226 or sand:H3309_12090 or noh:G5V57_32405

11. 4,5-Dihydro-4-Hydroxy-5-S-Glutathionyl-Benzo[A]Pyrene Glutathione-Lyase (Epoxide-Forming) (rxn04886_c), EC 2.5.1.18
   Benzo[a]pyrene-4,5-oxide + GSH <-> 4,5-Dihydro-4-hydroxy-5-S-glutathionyl-benzo[a]pyrene  (cytosol)
   Genes: reh:H16_A1535 or esj:SJ05684_c19610 or sjp:SJA_C1-19860 or hoh:Hoch_1299 or sand:H3309_11355 or pzu:PHZ_c3144 or ajs:Ajs_3767 or nov:TQ38_007170 or pla:Plav_2166 or ccro:CMC5_027250 or abs:AZOBR_p1130155 or dja:HY57_09920 or sand:H3309_00555 or ges:VT84_03795 or trb:HB776_14625 or rhd:R2APBS1_1226 or sand:H3309_12090 or noh:G5V57_32405

12. 2-Bromoacetaldehyde:Glutathione S-(Formylmethyl)Transferase (rxn31883_c), EC 2.5.1.18
   2-Bromoacetaldehyde + GSH <-> HBr + S-(Formylmethyl)glutathione + H+  (cytosol)
   Genes: reh:H16_A1535 or esj:SJ05684_c19610 or sjp:SJA_C1-19860 or hoh:Hoch_1299 or sand:H3309_11355 or pzu:PHZ_c3144 or ajs:Ajs_3767 or nov:TQ38_007170 or pla:Plav_2166 or ccro:CMC5_027250 or abs:AZOBR_p1130155 or dja:HY57_09920 or sand:H3309_00555 or ges:VT84_03795 or trb:HB776_14625 or rhd:R2APBS1_1226 or sand:H3309_12090 or noh:G5V57_32405

13. 1,2-Dibromoethane:Glutathione Ethylenetransferase (rxn32152_c), EC 2.5.1.18
   1,2-Dibromoethane + GSH <-> Glutathione episulfonium ion + H+ + 2 HBr  (cytosol)
   Genes: reh:H16_A1535 or esj:SJ05684_c19610 or sjp:SJA_C1-19860 or hoh:Hoch_1299 or sand:H3309_11355 or pzu:PHZ_c3144 or ajs:Ajs_3767 or nov:TQ38_007170 or pla:Plav_2166 or ccro:CMC5_027250 or abs:AZOBR_p1130155 or dja:HY57_09920 or sand:H3309_00555 or ges:VT84_03795 or trb:HB776_14625 or rhd:R2APBS1_1226 or sand:H3309_12090 or noh:G5V57_32405

14. (1R)-Glutathionyl-(2R)-Hydroxy-1,2-Dihydronaphthalene Glutathione-Lyase (Epoxide-Forming) (rxn04810_c), EC 2.5.1.18
   GSH + (1S,2R)-Naphthalene epoxide <-> (1R)-Glutathionyl-(2R)-hydroxy-1,2-dihydronaphthalene  (cytosol)
   Genes: reh:H16_A1535 or esj:SJ05684_c19610 or sjp:SJA_C1-19860 or hoh:Hoch_1299 or sand:H3309_11355 or pzu:PHZ_c3144 or ajs:Ajs_3767 or nov:TQ38_007170 or pla:Plav_2166 or ccro:CMC5_027250 or abs:AZOBR_p1130155 or dja:HY57_09920 or sand:H3309_00555 or ges:VT84_03795 or trb:HB776_14625 or rhd:R2APBS1_1226 or sand:H3309_12090 or noh:G5V57_32405

15. 3,4-Dihydro-3-Hydroxy-4-S-Glutathionyl Bromobenzene Glutathione-Lyase (Epoxide-Forming) (rxn04872_c), EC 2.5.1.18
   Bromobenzene-3,4-oxide + GSH <-> 3,4-Dihydro-3-hydroxy-4-S-glutathionyl bromobenzene  (cytosol)
   Genes: reh:H16_A1535 or esj:SJ05684_c19610 or sjp:SJA_C1-19860 or hoh:Hoch_1299 or sand:H3309_11355 or pzu:PHZ_c3144 or ajs:Ajs_3767 or nov:TQ38_007170 or pla:Plav_2166 or ccro:CMC5_027250 or abs:AZOBR_p1130155 or dja:HY57_09920 or sand:H3309_00555 or ges:VT84_03795 or trb:HB776_14625 or rhd:R2APBS1_1226 or sand:H3309_12090 or noh:G5V57_32405

16. 1-Nitro-5-Glutathionyl-6-Hydroxy-5,6-Dihydronaphthalene Glutathione-Lyase (Epoxide-Forming) (rxn04833_c), EC 2.5.1.18
   GSH + 1-Nitronaphthalene-5,6-oxide <-> 1-Nitro-5-glutathionyl-6-hydroxy-5,6-dihydronaphthalene  (cytosol)
   Genes: reh:H16_A1535 or esj:SJ05684_c19610 or sjp:SJA_C1-19860 or hoh:Hoch_1299 or sand:H3309_11355 or pzu:PHZ_c3144 or ajs:Ajs_3767 or nov:TQ38_007170 or pla:Plav_2166 or ccro:CMC5_027250 or abs:AZOBR_p1130155 or dja:HY57_09920 or sand:H3309_00555 or ges:VT84_03795 or trb:HB776_14625 or rhd:R2APBS1_1226 or sand:H3309_12090 or noh:G5V57_32405

17. (1R)-Hydroxy-(2R)-Glutathionyl-1,2-Dihydronaphthalene Glutathione-Lyase (Epoxide-Forming) (rxn04809_c), EC 2.5.1.18
   (1R,2S)-Naphthalene epoxide + GSH <-> (1R)-Hydroxy-(2R)-glutathionyl-1,2-dihydronaphthalene  (cytosol)
   Genes: reh:H16_A1535 or esj:SJ05684_c19610 or sjp:SJA_C1-19860 or hoh:Hoch_1299 or sand:H3309_11355 or pzu:PHZ_c3144 or ajs:Ajs_3767 or nov:TQ38_007170 or pla:Plav_2166 or ccro:CMC5_027250 or abs:AZOBR_p1130155 or dja:HY57_09920 or sand:H3309_00555 or ges:VT84_03795 or trb:HB776_14625 or rhd:R2APBS1_1226 or sand:H3309_12090 or noh:G5V57_32405

18. 1-Nitro-7-Glutathionyl-8-Hydroxy-7,8-Dihydronaphthalene Glutathione-Lyase (Epoxide-Forming) (rxn04831_c), EC 2.5.1.18
   GSH + 1-Nitronaphthalene-7,8-oxide <-> 1-Nitro-7-glutathionyl-8-hydroxy-7,8-dihydronaphthalene  (cytosol)
   Genes: reh:H16_A1535 or esj:SJ05684_c19610 or sjp:SJA_C1-19860 or hoh:Hoch_1299 or sand:H3309_11355 or pzu:PHZ_c3144 or ajs:Ajs_3767 or nov:TQ38_007170 or pla:Plav_2166 or ccro:CMC5_027250 or abs:AZOBR_p1130155 or dja:HY57_09920 or sand:H3309_00555 or ges:VT84_03795 or trb:HB776_14625 or rhd:R2APBS1_1226 or sand:H3309_12090 or noh:G5V57_32405

19. bromobenzene-3,4-oxide hydrolase (rxn04874_c), EC 3.3.2.9
   H2O + Bromobenzene-3,4-oxide <-> Bromobenzene-3,4-dihydrodiol  (cytosol)
   Genes: pub:SAR11_0803

20. (1R,2S)-naphthalene 1,2-oxide hydrolase (rxn15644_c), EC 3.3.2.9
   H2O + (1R,2S)-Naphthalene epoxide <-> trans-1,2-Dihydronaphthalene-1,2-diol  (cytosol)
   Genes: pub:SAR11_0803

21. epoxide hydrolase (rxn16247_c), EC 3.3.2.9
   H2O + 2,3-Epoxyaflatoxin B1 <-> Aflatoxin B1 diol  (cytosol)
   Genes: pub:SAR11_0803

22. microsomal epoxide hydrolase (rxn16254_c), EC 3.3.2.9
   1a,11b-Dihydro-4,9-dimethylbenz[a]anthra[3,4-b]oxirene + H2O <-> trans-3,4-Dihydro-3,4-dihydroxy-7,12-dimethylbenz[a]anthracene  (cytosol)
   Genes: pub:SAR11_0803

23. (1S,2R)-naphthalene 1,2-oxide hydrolase (rxn32737_c), EC 3.3.2.9
   H2O + (1S,2R)-Naphthalene epoxide <-> 1,2-Dihydronaphthalene-1,2-diol  (cytosol)
   Genes: pub:SAR11_0803

24. benzo[a]pyrene-7,8-oxide hydrolase (rxn15651_c), EC 3.3.2.9
   Benzo[a]pyrene-7,8-oxide + H2O <-> Benzo[a]pyrene-cis-7,8-dihydrodiol  (cytosol)
   Genes: pub:SAR11_0803

25. 7,8-dihydro-7-hydroxy-8-S-glutathionyl-benzo[a]pyrene hydrolase (rxn15652_c), EC 2.5.1.18
   Benzo[a]pyrene-cis-7,8-dihydrodiol + GSH <-> 7,8-Dihydro-7-hydroxy-8-S-glutathionyl-benzo[a]pyrene + H2O  (cytosol)
   Genes: reh:H16_A1535 or esj:SJ05684_c19610 or sjp:SJA_C1-19860 or hoh:Hoch_1299 or sand:H3309_11355 or pzu:PHZ_c3144 or ajs:Ajs_3767 or nov:TQ38_007170 or pla:Plav_2166 or ccro:CMC5_027250 or abs:AZOBR_p1130155 or dja:HY57_09920 or sand:H3309_00555 or ges:VT84_03795 or trb:HB776_14625 or rhd:R2APBS1_1226 or sand:H3309_12090 or noh:G5V57_32405

26. 1-nitronaphthalene-5,6-oxide hydrolase (rxn04834_c), EC 3.3.2.9
   H2O + 1-Nitronaphthalene-5,6-oxide <-> 1,2-Dihydro-5-nitro-1,2-naphthalenediol  (cytosol)
   Genes: pub:SAR11_0803

27. microsomal epoxide hydrolase (rxn16280_c), EC 3.3.2.9
   7,12-Dimethylbenz[a]anthracene 5,6-oxide + H2O <-> trans-5,6-Dihydro-5,6-dihydroxy-7,12-dimethylbenz[a]anthracene  (cytosol)
   Genes: pub:SAR11_0803

28. bromobenzene-2,3-oxide hydrolase (rxn04875_c), EC 3.3.2.9
   H2O + Bromobenzene-2,3-oxide <-> Bromobenzene-2,3-dihydrodiol  (cytosol)
   Genes: pub:SAR11_0803

29. Trichloroethanol:NAD+ oxidoreductase (rxn32682_c), EC 1.1.1.1
   Chloral hydrate + NADH + H+ <-> Trichloroethanol + H2O + NAD  (cytosol)
   Genes: xom:XOO1325 or bts:Btus_1061 or mmv:MYCMA_0521 or pca:Pcar_2506 or bxe:Bxe_C1266 or nre:BES08_26315 or ret:RHE_CH02474 or skr:BRX40_05535